A KEGG organism pathway
Organism: Campylobacter californiensis (Prokaryotes > Bacteria > Campylobacterota > Campylobacter)
Genes are placed on KEGG's reference pathway by orthology. The organism may not use every step.

Genes
- flgB (CCAL_1181): flagellar basal-body rod protein FlgB [K02387]
- flgC (CCAL_1182): flagellar basal-body rod protein FlgC [K02388]
- flgD (CCAL_1778): flagellar basal-body rod modification protein FlgD [K02389]
- flgE2 (CCAL_1770): flagellar hook protein FlgE [K02390]
- flgE (CCAL_1779): flagellar hook protein FlgE [K02390]
- flgG2 (CCAL_0699): flagellar basal-body rod protein FlgF [K02391]
- flgG (CCAL_0700): flagellar basal-body rod protein FlgG [K02392]
- flgH (CCAL_0812): flagellar L-ring protein FlgH [K02393]
- flgI (CCAL_0990): flagellar P-ring protein FlgI [K02394]
- CCAL_0989: peptidoglycan hydrolase FlgJ [K02395]
- flgK (CCAL_0986): flagellar hook-associated protein 1 [K02396]
- flgL (CCAL_0921): flagellar hook-associated protein 3 FlgL [K02397]
- flhA (CCAL_0647): flagellar biosynthesis protein FlhA [K02400]
- flhB (CCAL_0305): flagellar biosynthesis protein FlhB [K02401]
- fliA (CCAL_0358): RNA polymerase sigma factor FliA [K02405]
- flaC (CCAL_0697): flagellin [K02406]
- fla (CCAL_1583): flagellin [K02406]
- fliD (CCAL_0994): flagellar hook-associated protein 2 [K02407]
- fliE (CCAL_1183): flagellar hook-basal body complex protein FliE [K02408]
- fliF (CCAL_1517): flagellar M-ring protein FliF [K02409]
- fliG (CCAL_1516): flagellar motor switch protein FliG [K02410]
- fliH (CCAL_1515): flagellar assembly protein FliH [K02411]
- fliI (CCAL_0099): flagellum-specific ATP synthase [K02412; EC 7.4.2.8]
- fliK (CCAL_1777): flagellar hook-length control protein FliK [K02414]
- fliL (CCAL_0741): flagellar protein FliL [K02415]
- fliM (CCAL_0359): flagellar motor switch protein FliM [K02416]
- fliY (CCAL_0360): flagellar motor switch protein FliN [K02417]
- fliN (CCAL_1495): flagellar motor switch protein FliN [K02417]
- fliP (CCAL_0784): flagellar biosynthesis protein FliP [K02419]
- fliQ (CCAL_1643): flagellar biosynthesis protein FliQ [K02420]
- fliR (CCAL_0283): flagellar biosynthesis protein FliR [K02421]
- fliS (CCAL_0995): flagellar secretion chaperone FliS [K02422]
- CCAL_0761: L-cystine transport system substrate-binding protein [K02424]
- motP (CCAL_0782): chemotaxis protein MotA [K02556]
- motS (CCAL_0783): chemotaxis protein MotB [K02557]
- rpoD (CCAL_0698): RNA polymerase primary sigma factor [K03086]
- rpoN (CCAL_0942): RNA polymerase sigma-54 factor [K03092]
- flgP (CCAL_0371): outer membrane protein FlgP [K09860]
- flgQ (CCAL_0370): flagellar motility protein FlgQ [K24346]

The pathway described above: Flagellar assembly - Campylobacter californiensis
KEGG pathway ccaq02040
Class: Cellular Processes > Cell motility
